Protein export - Geodermatophilus obscurus
KEGG pathway gob03060
Organism: Geodermatophilus obscurus (Prokaryotes > Bacteria > Actinomycetota > Geodermatophilus)
Genes are placed on KEGG's reference pathway by orthology. The organism may not use every step.
Class: Genetic Information Processing > Folding, sorting and degradation

## Genes
Gobs_4487: preprotein translocase, SecY subunit [K03076]
Gobs_4526: preprotein translocase, SecE subunit [K03073]
Gobs_2050: preprotein translocase, SecG subunit [K03075]
Gobs_3174: protein-export membrane protein SecD [K03072]
Gobs_3173: protein-export membrane protein SecF [K03074]
Gobs_3175: preprotein translocase, YajC subunit [K03210]
Gobs_5093: membrane protein insertase, YidC/Oxa1 family [K03217]
Gobs_4277: preprotein translocase, SecA subunit [K03070; EC 7.4.2.8]
Gobs_4011: signal recognition particle protein [K03106; EC 3.6.5.4]
Gobs_4020: signal recognition particle-docking protein FtsY [K03110]
Gobs_3328: putative ion transporting ATPase [K01551; EC 7.3.2.7, 7.3.-.-]
Gobs_2689: sec-independent translocation protein mttA/Hcf106 [K03116]
Gobs_1126: sec-independent translocation protein mttA/Hcf106 [K03117]
Gobs_2690: Sec-independent protein translocase, TatC subunit [K03118]
Gobs_1111: signal peptidase I [K03100; EC 3.4.21.89]
Gobs_4002: signal peptidase I [K03100; EC 3.4.21.89]
Gobs_3249: lipoprotein signal peptidase [K03101; EC 3.4.23.36]
